Gut microbiome atlas model msp_1215: Reactions with no subsystem (part 2 of 2)
Organism: unclassified Porphyromonas (metagenomic species pangenome msp_1215)
366 reactions.

reaction | equation | compartment | EC | gene rule | PMID
rxn05778 | NADH + NH3 + 2-Oxo acid → H2O + NAD + alpha-Amino acid | cytosol | 1.4.1.1, 1.4.1.2, 1.4.1.3, 1.4.1.4, 1.4.1.5, 1.4.1.7, 1.4.1.8, 1.4.1.9, 1.4.1.10, 1.4.1.12, 1.4.1.15, 1.4.1.19, 1.4.1.20 | - | -
rxn05779 | NADPH + NH3 + 2-Oxo acid → H2O + NADP + alpha-Amino acid | cytosol | 1.4.1.1, 1.4.1.2, 1.4.1.3, 1.4.1.4, 1.4.1.5, 1.4.1.7, 1.4.1.8, 1.4.1.9, 1.4.1.10, 1.4.1.12, 1.4.1.15, 1.4.1.19, 1.4.1.20 | - | -
Secondary_alcohol:NAD+ oxidoreductase | NADH + H+ + Ketone → NAD + Secondary alcohol | cytosol | 1.1.1.1 | - | -
Orthophosphoric-monoester phosphohydrolase (alkaline optimum) | H2O + Phosphate monoester → Phosphate + Alcohol + H+ | cytosol | 3.1.3.1, 3.1.3.2 | - | -
Dethiobiotin:sulfur sulfurtransferase | 2 S-Adenosyl-L-methionine + S + Dethiobiotin → 2 L-Methionine + BIOT + 2 5'-Deoxyadenosine | cytosol | 2.8.1.6 | - | -
L-Histidinal:NAD+ oxidoreductase | 2 NADH + H+ + L-Histidine → H2O + 2 NAD + L-Histidinal | cytosol | 1.1.1.23 | - | -
acyl-[acyl-carrier-protein]:NAD+ oxidoreductase | NADH + H+ + trans-2,3-Dehydroacyl-[acyl-carrier protein] → NAD + Acyl-[acyl-carrier protein] | cytosol | 1.3.1.9 | - | -
NADH:ubiquinone oxidoreductase | NADH + H+ + Q → NAD + QH2 | cytosol | 1.6.5.3 | - | -
Protein-tyrosine-phosphate phosphohydrolase | H2O + Protein tyrosine phosphate → Phosphate + H+ + Protein tyrosine | cytosol | 3.1.3.48 | - | -
S-Adenosyl-L-methionine:protein-L-glutamate O-methyltransferase | S-Adenosyl-L-methionine + Protein glutamate → S-Adenosyl-homocysteine + Protein glutamate methyl ester | cytosol | 2.1.1.80 | - | -
UDP-N-acetyl-D-glucosamine:phosphatidylinositol | UDP-N-acetylglucosamine + 1-Phosphatidyl-myo-inositol ⇌ UDP + N-Acetyl-D-glucosaminylphosphatidylinositol | cytosol | 2.4.1.198 | - | -
rxn06285 | S-Adenosyl-L-methionine + DNA adenine → S-Adenosyl-homocysteine + H+ + DNA 6-methylaminopurine | cytosol | 2.1.1.72 | - | -
tRNA-uridine uracilmutase | tRNA uridine → tRNA pseudouridine | cytosol | 5.4.99.12 | - | -
alpha-L-fucoside fucohydrolase | H2O + alpha-L-Fucoside → Alcohol + L-Fucose | cytosol | 3.2.1.51 | - | -
(3R)-3-Hydroxyacyl-CoA hydro-lyase | (R)-3-Hydroxyacyl-CoA ⇌ H2O + cis-2,3-Dehydroacyl-CoA | cytosol | 4.2.1.17 | - | -
ADP-D-ribosyl-[dinitrogen reductase] ADPribosylhydrolase | H2O + ADP-D-ribosyl-[dinitrogen reductase] ⇌ ADP-D-ribose + [Dinitrogen reductase] | cytosol | 3.2.2.24 | - | -
tRNA-guanine:queuine tRNA-ribosyltransferase | Base Q + tRNA guanine → H+ + Guanine + tRNA queuine | cytosol | 2.4.2.29 | - | -
(S)-2-haloacid halidohydrolase | H2O + (S)-2-Haloacid ⇌ 2 H+ + Halide + (R)-2-Hydroxyacid | cytosol | 3.8.1.2, 3.8.1.10 | - | -
NADH:protein-disulfide oxidoreductase | NAD + Protein dithiol → NADH + H+ + Protein disulfide | cytosol | 1.8.1.8 | - | -
NADPH:protein-disulfide oxidoreductase | NADP + Protein dithiol ⇌ NADPH + H+ + Protein disulfide | cytosol | 1.8.1.8 | - | -
UDPglucose:poly(glycerol-phosphate) alpha-D-glucosyltransferase | UDP-glucose + (Glycerophosphate)n ⇌ UDP + alpha-D-Glucosylpoly(glycerol phosphate) | cytosol | 2.4.1.52 | - | -
S-(2-Hydroxyacyl)glutathione hydrolase | H2O + S-(2-Hydroxyacyl)glutathione → GSH + 2-Hydroxy carboxylate | cytosol | 3.1.2.6 | - | -
arsenate reductase | 2 GSH + 2 H+ + Arsenate ⇌ H2O + Oxidized glutathione + Arsenite | cytosol | 1.20.4.1 | - | -
Aminoacyl-tRNA aminoacylhydrolase | H2O + N-Substituted aminoacyl-tRNA → H+ + tRNA + N-Substituted amino acid | cytosol | 3.1.1.29 | - | -
biotin-carboxyl-carrier-protein:carbon-dioxide ligase (ADP-forming) | ATP + H2CO3 + Holo-[carboxylase] ⇌ ADP + Phosphate + H+ + Carboxybiotin-carboxyl-carrier protein | cytosol | 6.3.4.14 | - | -
Cyanoglycoside glucohydrolase | H2O + Cyanoglycoside → D-Glucose + Cyanohydrin | cytosol | 3.2.1.21 | - | -
rxn06889 | cis-3-Chloro-2-propene-1-ol → 2 H+ + cis-3-Chloroallyl aldehyde | cytosol | 1.1.1.1 | - | -
Formyl-L-methionyl peptide amidohydrolase | H2O + Formyl-L-methionyl peptide ⇌ Formate + H+ + Methionyl peptide | cytosol | 3.5.1.88 | - | -
rxn07056 | H2O + Amide → NH3 + Carboxylic acid | cytosol | 3.5.1.1, 3.5.1.2, 3.5.1.3, 3.5.1.4, 3.5.1.5, 3.5.1.6, 3.5.1.12, 3.5.1.19, 3.5.1.20, 3.5.1.29, 3.5.1.30, 3.5.1.35, 3.5.1.38, 3.5.1.42, 3.5.1.43, 3.5.1.44 | - | -
rxn07059 | NH3 + Amide → H2O + H+ + Amidines | cytosol | 3.5.3.5, 3.5.3.6, 3.5.3.9, 3.5.3.12, 3.5.3.13 | - | -
NADH:quinone oxidoreductase | NADH + H+ + Chinone → NAD + Quinol | cytosol | 1.6.5.2 | - | -
3-oxoacyl-[acyl-carrier-protein] reductase (n-C12:1) | NADPH + H+ + 3-oxo-cis-dodec-5-enoyl-[acyl-carrier protein] → NADP + (R)-3-hydroxy-cis-dodec-5-enoyl-[acyl-carrier protein] | cytosol | 1.1.1.100 | - | -
3-oxoacyl-[acyl-carrier-protein] reductase (n-C14:1) | NADPH + H+ + 3-oxo-cis-myristol-7-eoyl-[acyl-carrier protein] → NADP + (R)-3-hydroxy-cis-myristol-7-eoyl-[acyl-carrier protein] | cytosol | 1.1.1.100 | - | -
3-oxoacyl-[acyl-carrier-protein] reductase (n-C16:1) | NADPH + H+ + 3-oxo-cis-palm-9-eoyl-[acyl-carrier protein] → NADP + (R)-3-hydroxy-cis-palm-9-eoyl-[acyl-carrier protein] | cytosol | 1.1.1.100 | - | -
3-oxoacyl-[acyl-carrier-protein] reductase (n-C18:0) | NADPH + H+ + 3-Oxooctadecanoyl-[acyl-carrier protein] → NADP + R-3-Hydroxyoctadecanoyl-acyl-carrierprotein- | cytosol | 1.1.1.100 | - | -
3-oxoacyl-[acyl-carrier-protein] reductase (n-C18:1) | NADPH + H+ + 3-oxo-cis-vacc-11-enoyl-[acyl-carrier protein] → NADP + (R)-3-hydroxy-cis-vacc-11-enoyl-[acyl-carrier protein] | cytosol | 1.1.1.100 | - | -
3-oxoacyl-[acyl-carrier-protein] reductase (n-C4:0) | NADPH + H+ + Acetoacetyl-ACP → NADP + (R)-3-Hydroxyacyl-[acyl-carrier protein] | cytosol | 1.1.1.100 | - | -
1-tetradecanoyl-sn-glycerol 3-phosphate O-acyltransferase (n-C12:0) | Dodecanoyl-ACP + 1-dodecanoyl-sn-glycerol 3-phosphate → ACP + 1,2-didodecanoyl-sn-glycerol 3-phosphate | cytosol | 2.3.1.51 | - | -
1-tetradec-7-enoyl-sn-glycerol 3-phosphate O-acyltransferase (n-C14:1) | Tetradecenoyl-ACP + 1-tetradec-7-enoyl-sn-glycerol 3-phosphate ⇌ ACP + 1,2-ditetradec-7-enoyl-sn-glycerol 3-phosphate | cytosol | 2.3.1.51 | - | -
1-octadec-7-enoyl-sn-glycerol 3-phosphate O-acyltransferase (n-C18:1) | Octadecenoyl-ACP + 1-octadec-11-enoyl-sn-glycerol 3-phosphate ⇌ ACP + 1,2-dioctadec-11-enoyl-sn-glycerol 3-phosphate | cytosol | 2.3.1.51 | - | -
CDP-diacylglycerol synthetase (n-C18:1) | CTP + 1,2-dioctadec-11-enoyl-sn-glycerol 3-phosphate ⇌ PPi + CDP-1,2-dioctadec-11-enoylglycerol | cytosol | 2.7.7.41 | - | -
Phosphatidylserine syntase (n-C18:1) | L-Serine + CDP-1,2-dioctadec-11-enoylglycerol → CMP + H+ + phosphatidylserine dioctadec-11-enoyl | cytosol | 2.7.8.8 | - | -
Phosphatidylserine decarboxylase (n-C18:1) | 2 H+ + phosphatidylserine dioctadec-11-enoyl ⇌ CO2 + phosphatidylethanolamine dioctadec-11-enoyl | cytosol | 4.1.1.65 | - | -
CDP-diacylglycerol synthetase (n-C14:1) | CTP + 1,2-ditetradec-7-enoyl-sn-glycerol 3-phosphate ⇌ PPi + CDP-1,2-ditetradec-7-enoylglycerol | cytosol | 2.7.7.41 | - | -
Phosphatidylserine syntase (n-C14:1) | L-Serine + CDP-1,2-ditetradec-7-enoylglycerol → CMP + H+ + phosphatidylserine ditetradec-7-enoyl | cytosol | 2.7.8.8 | - | -
Phosphatidylserine decarboxylase (n-C14:1) | 2 H+ + phosphatidylserine ditetradec-7-enoyl ⇌ CO2 + phosphatidylethanolamine ditetradec-7-enoyl | cytosol | 4.1.1.65 | - | -
CDP-diacylglycerol synthetase (n-C12:0) | CTP + 1,2-didodecanoyl-sn-glycerol 3-phosphate ⇌ PPi + CDP-1,2-didodecanoylglycerol | cytosol | 2.7.7.41 | - | -
Phosphatidylserine syntase (n-C12:0) | L-Serine + CDP-1,2-didodecanoylglycerol → CMP + H+ + phosphatidylserine didodecanoyl | cytosol | 2.7.8.8 | - | -
Phosphatidylserine decarboxylase (n-C12:0) | 2 H+ + phosphatidylserine didodecanoyl ⇌ CO2 + phosphatidylethanolamine didodecanoyl | cytosol | 4.1.1.65 | - | -
1-tetradecanoyl-sn-glycerol 3-phosphate O-acyltransferase (n-C14:0) | Myristoyl-ACP + 1-tetradecanoyl-sn-glycerol 3-phosphate → ACP + 1,2-ditetradecanoyl-sn-glycerol 3-phosphate | cytosol | 2.3.1.51 | - | -
CDP-diacylglycerol synthetase (n-C14:0) | CTP + 1,2-ditetradecanoyl-sn-glycerol 3-phosphate ⇌ PPi + CDP-1,2-ditetradecanoylglycerol | cytosol | 2.7.7.41 | - | -
Phosphatidylserine syntase (n-C14:0) | L-Serine + CDP-1,2-ditetradecanoylglycerol → CMP + H+ + phosphatidylserine ditetradecanoyl | cytosol | 2.7.8.8 | - | -
Phosphatidylserine decarboxylase (n-C14:0) | 2 H+ + phosphatidylserine ditetradecanoyl ⇌ CO2 + phosphatidylethanolamine ditetradecanoyl | cytosol | 4.1.1.65 | - | -
1-hexadecanoyl-sn-glycerol 3-phosphate O-acyltransferase (n-C16:0) | Palmitoyl-ACP + 1-hexadecanoyl-sn-glycerol 3-phosphate → ACP + 1,2-dihexadecanoyl-sn-glycerol 3-phosphate | cytosol | 2.3.1.51 | - | -
CDP-diacylglycerol synthetase (n-C16:0) | CTP + 1,2-dihexadecanoyl-sn-glycerol 3-phosphate ⇌ PPi + CDP-1,2-dihexadecanoylglycerol | cytosol | 2.7.7.41 | - | -
Phosphatidylserine syntase (n-C16:0) | L-Serine + CDP-1,2-dihexadecanoylglycerol → CMP + H+ + phosphatidylserine dihexadecanoyl | cytosol | 2.7.8.8 | - | -
Phosphatidylserine decarboxylase (n-C16:0) | 2 H+ + phosphatidylserine dihexadecanoyl ⇌ CO2 + phosphatidylethanolamine dihexadecanoyl | cytosol | 4.1.1.65 | - | -
4-amino-2-methyl-5-phosphomethylpyrimidine synthetase | H2O + NAD + AIR → NADH + 2 Formate + 4 H+ + 4-Amino-5-phosphomethyl-2-methylpyrimidine | cytosol | - | - | -
Biotin synthase | S-Adenosyl-L-methionine + S + Dethiobiotin → L-Methionine + H+ + BIOT + 5'-Deoxyadenosine | cytosol | 2.8.1.6 | - | -
diacylglycerol kinase (n-C12:0) | ATP + 1,2-Diacyl-sn-glycerol didodecanoyl → ADP + 1,2-didodecanoyl-sn-glycerol 3-phosphate | cytosol | 2.7.1.107 | - | -
diacylglycerol kinase (n-C14:0) | ATP + 1,2-Diacyl-sn-glycerol ditetradecanoyl → ADP + 1,2-ditetradecanoyl-sn-glycerol 3-phosphate | cytosol | 2.7.1.107 | - | -
diacylglycerol kinase (n-C14:1) | ATP + 1,2-Diacyl-sn-glycerol ditetradec-7-enoyl → ADP + 1,2-ditetradec-7-enoyl-sn-glycerol 3-phosphate | cytosol | 2.7.1.107 | - | -
diacylglycerol kinase (n-C16:0) | ATP + 1,2-Diacyl-sn-glycerol dihexadecanoyl → ADP + 1,2-dihexadecanoyl-sn-glycerol 3-phosphate | cytosol | 2.7.1.107 | - | -
diacylglycerol kinase (n-C16:1) | ATP + 1,2-Diacyl-sn-glycerol dihexadec-9-enoyl → ADP + 1,2-dihexadec-9-enoyl-sn-glycerol 3-phosphate | cytosol | 2.7.1.107 | - | -
CDP-diacylglycerol synthetase (n-C16:1) | CTP + 1,2-dihexadec-9-enoyl-sn-glycerol 3-phosphate ⇌ PPi + CDP-1,2-dihexadec-9-enoylglycerol | cytosol | 2.7.7.41 | - | -
Phosphatidylserine syntase (n-C16:1) | L-Serine + CDP-1,2-dihexadec-9-enoylglycerol → CMP + H+ + phosphatidylserine dihexadec-9-enoyl | cytosol | 2.7.8.8 | - | -
Phosphatidylserine decarboxylase (n-C16:1) | 2 H+ + phosphatidylserine dihexadec-9-enoyl ⇌ CO2 + phosphatidylethanolamine dihexadec-9enoyl | cytosol | 4.1.1.65 | - | -
diacylglycerol kinase (n-C18:0) | ATP + 1,2-Diacyl-sn-glycerol dioctadecanoyl → ADP + 1,2-dioctadecanoyl-sn-glycerol 3-phosphate | cytosol | 2.7.1.107 | - | -
CDP-diacylglycerol synthetase (n-C18:0) | CTP + 1,2-dioctadecanoyl-sn-glycerol 3-phosphate ⇌ PPi + CDP-1,2-dioctadecanoylglycerol | cytosol | 2.7.7.41 | - | -
Phosphatidylserine syntase (n-C18:0) | L-Serine + CDP-1,2-dioctadecanoylglycerol → CMP + H+ + phosphatidylserine dioctadecanoyl | cytosol | 2.7.8.8 | - | -
Phosphatidylserine decarboxylase (n-C18:0) | 2 H+ + phosphatidylserine dioctadecanoyl ⇌ CO2 + phosphatidylethanolamine dioctadecanoyl | cytosol | 4.1.1.65 | - | -
diacylglycerol kinase (n-C18:1) | ATP + 1,2-Diacyl-sn-glycerol dioctadec-11-enoyl → ADP + 1,2-dioctadec-11-enoyl-sn-glycerol 3-phosphate | cytosol | 2.7.1.107 | - | -
enoyl-[acyl-carrier-protein] reductase (NADH) (n-C12:1) | NADH + H+ + trans-3-cis-5-dodecenoyl-[acyl-carrier protein] → NAD + cis-dodec-5-enoyl-[acyl-carrier protein] | cytosol | 1.3.1.9 | - | -
enoyl-[acyl-carrier-protein] reductase (NADH) (n-C14:1) | NADH + H+ + trans-3-cis-7-myristoleoyl-[acyl-carrier protein] → NAD + Tetradecenoyl-ACP | cytosol | 1.3.1.9 | - | -
enoyl-[acyl-carrier-protein] reductase (NADH) (n-C16:1) | NADH + H+ + trans-3-cis-9-palmitoleoyl-[acyl-carrier protein] → NAD + Hexadecenoyl-ACP | cytosol | 1.3.1.9 | - | -
1-hexadec-7-enoyl-sn-glycerol 3-phosphate O-acyltransferase (n-C16:1) | Hexadecenoyl-ACP + 1-hexadec-9-enoyl-sn-glycerol 3-phosphate → ACP + 1,2-dihexadec-9-enoyl-sn-glycerol 3-phosphate | cytosol | 2.3.1.51 | - | -
enoyl-[acyl-carrier-protein] reductase (NADH) (n-C18:0) | NADH + H+ + trans-octadec-2-enoyl-[acyl-carrier protein] → NAD + Octadecanoyl-ACP | cytosol | 1.3.1.9 | - | -
1-octadecanoyl-sn-glycerol 3-phosphate O-acyltransferase (n-C18:0) | Octadecanoyl-ACP + 1-octadecanoyl-sn-glycerol 3-phosphate → ACP + 1,2-dioctadecanoyl-sn-glycerol 3-phosphate | cytosol | 2.3.1.51 | - | -
enoyl-[acyl-carrier-protein] reductase (NADH) (n-C18:1) | NADH + H+ + trans-3-cis-11-vacceoyl-[acyl-carrier protein] → NAD + Octadecenoyl-ACP | cytosol | 1.3.1.9 | - | -
3-hydroxyacyl-CoA dehydratase (3-hydroxyoctadecanoyl-CoA) | H2O + (2E)-Octadecenoyl-CoA → (S)-3-Hydroxyoctadecanoyl-CoA | cytosol | 4.2.1.17 | - | -
fatty-acid-CoA ligase (decanoate transport via vectoral Co-A coupling) | ATP + CoA + H+ + Decanoate → PPi + AMP + Decanoyl-CoA | cytosol | 6.2.1.3 | - | -
fatty-acid-CoA ligase (dodecanoate transport via vectoral Co-A coupling) | ATP + CoA + H+ + ddca → PPi + AMP + Lauroyl-CoA | cytosol | 6.2.1.3 | - | -
fatty-acid-CoA ligase (tetradecenoate transport via vectoral Co-A coupling) | ATP + CoA + H+ + tetradecenoate → PPi + AMP + Tetradecenoyl-CoA | cytosol | 6.2.1.3 | - | -
fatty-acid-CoA ligase (hexadecenoate transport via vectoral Co-A coupling) | ATP + CoA + H+ + hexadecenoate → PPi + AMP + Hexadecenoyl-CoA | cytosol | 6.2.1.3 | - | -
fatty-acid-CoA ligase (octadecanoate transport via vectoral Co-A coupling) | ATP + CoA + H+ + ocdca → PPi + AMP + strcoa | cytosol | 6.2.1.3 | - | -
stearoyl-1-acylglycerol-3-phosphate O-acyltransferase | strcoa + 1-octadecanoyl-sn-glycerol 3-phosphate → CoA + 1,2-dioctadecanoyl-sn-glycerol 3-phosphate | cytosol | 2.3.1.51 | - | -
fatty-acid-CoA ligase (octadecenoate transport via vectoral Co-A coupling) | ATP + CoA + H+ + octadecenoate → PPi + AMP + Octadecenoyl-CoA | cytosol | 6.2.1.3 | - | -
fatty-acid-CoA ligase (hexanoate transport via vectoral Co-A coupling) | ATP + CoA + H+ + Hexanoate → PPi + AMP + Hexanoyl-CoA | cytosol | 6.2.1.3 | - | -
fatty-acid-CoA ligase (octanoate transport via vectoral Co-A coupling) | ATP + CoA + H+ + octanoate → PPi + AMP + Octanoyl-CoA | cytosol | 6.2.1.3 | - | -
Glycerophosphodiester phosphodiesterase (Glycerophosphoserine) | H2O + Glycerophosphoserine → L-Serine + Glycerol-3-phosphate | cytosol | 3.1.4.46 | - | -
Phosphatidylserine syntase (Ecoli) | L-Serine + CDP-diacylglycerol → CMP + phosphatidylserine (Ecoli) | cytosol | 2.7.8.8 | - | -
Phosphatidylserine decarboxylase (Ecoli) | H+ + phosphatidylserine (Ecoli) → CO2 + Phosphatidylethanolamine (Ecoli) | cytosol | 4.1.1.65 | - | -
Glycerophosphodiester phosphodiesterase (Glycerophosphoglycerol) | H2O + Glycerophosphoglycerol → Glycerol-3-phosphate + Glycerol | cytosol | 3.1.4.46 | - | -
Lysyl-tRNA synthetase | ATP + L-Lysine + H+ + tRNA(Lys) → PPi + AMP + L-Lysine-tRNA (Lys) | cytosol | 6.1.1.6 | - | -
murein L,D-carboxypeptidase (murein5px4p) (periplasm) | H2O + two disacharide linked murein units, pentapeptide crosslinked tetrapeptide (A2pm->D-ala) (middle of chain) ⇌ Ala-Ala + two disacharide linked murein units, tripeptide crosslinked tetrapeptide (A2pm->D-ala) (middle of chain) | cytosol | 3.4.17.13 | - | -
murein L,D-carboxypeptidase (murein5p5p) (periplasm) | H2O + two linked disacharide pentapeptide murein units (uncrosslinked, middle of chain) ⇌ Ala-Ala + two linked disacharide pentapeptide and tripeptide murein units (uncrosslinked, middle of chain) | cytosol | 3.4.17.13 | - | -
5'-nucleotidase (dIMP) | H2O + dIMP → Phosphate + H+ + Deoxyinosine | cytosol | 3.1.3.5 | - | -
Nucleoside triphosphate tripolyhydrolase | H2O + GTP → H+ + Guanosine + Triphosphate | cytosol | 3.1.5.1 | - | -
ATP:polyphosphate phosphotransferase | ADP + H+ + Triphosphate → ATP + PPi | cytosol | 2.7.4.1 | - | -
adenylate kinase (Inorganic triphosphate) | AMP + H+ + Triphosphate ⇌ ADP + PPi | cytosol | 2.7.4.3 | - | -
polyphosphate kinase | ATP + Phosphate + H+ ⇌ ADP + PPi | cytosol | 2.7.4.1 | - | -
protoporphyrinogen oxidase (aerobic) | 1.5 O2 + ProtoporphyrinogenIX → 3 H2O + Protoporphyrin | cytosol | 1.3.3.4 | - | -
ferrochelatase | Fe2+ + Protoporphyrin ⇌ Heme + 2 H+ | cytosol | - | - | -
protoporphyrinogen oxidase (anaerobic) | 3 Fumarate + ProtoporphyrinogenIX → 3 Succinate + Protoporphyrin | cytosol | 1.3.3.4 | - | -
UDP-N-acetyl-D-glucosamine pyrophosphohydrolase (periplasm) | H2O + UDP-N-acetylglucosamine → UMP + N-Acetyl-D-glucosamine1-phosphate | cytosol | 3.6.1.45 | - | -
N-acetyl-D-glucosamine 1-phosphatase (periplasm) | H2O + N-Acetyl-D-glucosamine1-phosphate → Phosphate + H+ + N-Acetyl-D-glucosamine | cytosol | 3.1.3.10 | - | -
UDPgalactose pyrophosphohydrolase | H2O + UDP-galactose → UMP + D-Galactose 1-phosphate | cytosol | 3.6.1.45 | - | -
D-galactose 1-phosphatase | H2O + D-Galactose 1-phosphate → Phosphate + H+ + Galactose | cytosol | 3.1.3.10 | - | -
UDP-D-glucuronate pyrophosphohydrolase (periplasm) | H2O + UDPglucuronate → UMP + D-Glucuronate 1-phosphate | cytosol | 3.6.1.45 | - | -
1,4-alpha-glucan branching enzyme | Amylose ⇌ Glycogen | cytosol | 2.4.1.18 | - | -
cpd00155 phosphorylase | Phosphate + H+ + Glycogen ⇌ Glucose-1-phosphate + glycogen(n-1) | cytosol | 2.4.1.1 | - | -
glycogen phosphorylase | Phosphate + H+ + branching glycogen ⇌ Glucose-1-phosphate + glycogen(n-1)branch | cytosol | 2.4.1.1 | - | -
glycogen synthase (ADPGlc) | ADPglucose + glycogen(n-1) ⇌ ADP + Glycogen | cytosol | 2.4.1.21 | - | -
1,4-alpha-glucan branching enzyme (glycogen -> bglycogen) | Glycogen ⇌ branching glycogen | cytosol | 2.4.1.18 | - | -
glycogen synthase (UDPGlc) | UDP-glucose + glycogen(n-1) ⇌ UDP + Glycogen | cytosol | 2.4.1.11 | - | -
fatty-acid--CoA ligase (n-C26:0), peroxisomal | ATP + CoA + H+ + hexacosanoate → PPi + AMP + Hexacosanoyl-CoA | cytosol | 6.2.1.3 | - | -
fatty-acid--CoA ligase (n-C24:0), peroxisomal | ATP + CoA + H+ + tetracosanoate → PPi + AMP + Lignoceroyl-CoA | cytosol | 6.2.1.3 | - | -
fatty-acid--CoA ligase (octadecynoate) | ATP + CoA + H+ + octadecynoate → PPi + AMP + Octadecynoyl-CoA | cytosol | 6.2.1.3 | - | -
3-hydroxyacyl-CoA dehydratase (3-hydroxyhexacosyl-CoA), peroxisomal | H2O + trans-Hexacos-2-enoyl-CoA ⇌ (S)-3-Hydroxyhexacosyl-CoA | cytosol | 4.2.1.17 | - | -
biotin synthase | S + Dethiobiotin → 2 H+ + BIOT | cytosol | 2.8.1.6 | - | -
mevalonate kinase (gtp) | GTP + Mevalonic acid → GDP + 5-phosphomevalonate | cytosol | 2.7.1.36 | - | -
dihydroxy-acid dehydratase (2,3-dihydroxy-3-methylpentanoate) | 2,3-Dihydroxy-3-methylvalerate → H2O + (R)-2-Oxo-3-methylpentanoate | cytosol | 4.2.1.9 | - | -
alpha-amylase | Starch ⇌ Dextrin | cytosol | 3.2.1.1 | - | -
phosphopantothenate-cysteine ligase | CTP + L-Cysteine + 4-phosphopantothenate → Phosphate + H+ + CDP + (R)-4'-Phosphopantothenoyl-L-cysteine | cytosol | 6.3.2.5 | - | -
fatty-acid--CoA ligase (Iso-C16:1) | ATP + CoA + Fatty acid (Iso-C16:1) → PPi + AMP + Iso-C16:1 CoA | cytosol | 6.2.1.3 | - | -
fatty-acid--CoA ligase (anteiso-C17:1) | ATP + CoA + Fatty acid (Anteiso-C17:1) → PPi + AMP + Anteiso-C17:1 CoA | cytosol | 6.2.1.3 | - | -
fatty-acid--CoA ligase (Iso-C17:1) | ATP + CoA + Fatty acid (Iso-C17:1) → PPi + AMP + Iso-C17:1 CoA | cytosol | 6.2.1.3 | - | -
dCMP deaminase (CMP) | H2O + CMP + H+ → NH3 + UMP | cytosol | 3.5.4.12 | - | -
NAD kinase (GTP) | NAD + GTP → NADP + GDP | cytosol | 2.7.1.23 | - | -
NAD kinase (dGTP) | NAD + dGTP → NADP + dGDP | cytosol | 2.7.1.23 | - | -
rxn90002 | H+ + 3-Phosphoglycerate + dGTP ⇌ 1,3-Bisphospho-D-glycerate + dGDP | cytosol | 2.7.2.3 | - | -
rxn90003 | H+ + dATP + 3-Phosphoglycerate ⇌ dADP + 1,3-Bisphospho-D-glycerate | cytosol | 2.7.2.3 | - | -
NAD kinase (dTTP) | NAD + TTP → NADP + dTDP | cytosol | 2.7.1.23 | - | -
cob(I)alamin adenosyltransferase | H2O + ATP + Cbl ⇌ Phosphate + PPi + Calomide | cytosol | 2.5.1.17 | - | -
Phosphatidylglycerol phosphate phosphatase (Ecoli) | H2O + Phosphatidylglycerophosphate → Phosphate + H+ + Phospatidylglycerol (Ecoli) | cytosol | 3.1.3.27 | - | -
CDP-glycerol:poly(glycerophosphate) glycerophosphotransferase | 45 CDPglycerol + N-Acetyl-beta-D-mannosaminyl-1,4-N-acetyl-D- glucosaminyldiphosphoundecaprenol → 45 CMP + Prenol-45n teichoic acid | cytosol | 2.7.8.12 | - | -
Poly(glycerol-phosphate) alpha-glucosyltransferase | 45 UDP-glucose + Prenol-45n teichoic acid → 45 UDP + Prenol-45n teichoic acid-glucose substituted | cytosol | 2.4.1.52 | - | -
palmitoyl-1-acylglycerol-3-phosphate O-acyltransferase | Palmitoyl-CoA + 1-hexadecanoyl-sn-glycerol 3-phosphate → CoA + 1,2-dihexadecanoyl-sn-glycerol 3-phosphate | cytosol | 2.3.1.51 | - | -
myristoyl-1-acylglycerol-3-phosphate O-acyltransferase | Myristoyl-CoA + 1-tetradecanoyl-sn-glycerol 3-phosphate → CoA + 1,2-ditetradecanoyl-sn-glycerol 3-phosphate | cytosol | 2.3.1.51 | - | -
isoheptadecanoyl-phosphatidylserine decarboxylase | CO2 + Diisoheptadecanoylphosphatidylethanolamine → 2 H+ + Diisoheptadecanoylphosphatidylserine | cytosol | 4.1.1.65 | - | -
anteisoheptadecanoyl-phosphatidylserine decarboxylase | CO2 + Dianteisoheptadecanoylphosphatidylethanolamine → 2 H+ + Dianteisoheptadecanoylphosphatidylserine | cytosol | 4.1.1.65 | - | -
isotetradecanoyl-phosphatidylserine decarboxylase | CO2 + Diisotetradecanoylphosphatidylethanolamine → 2 H+ + Diisotetradecanoylphosphatidylserine | cytosol | 4.1.1.65 | - | -
isopentadecanoyl-phosphatidylserine decarboxylase | CO2 + Diisopentadecanoylphosphatidylethanolamine → 2 H+ + Diisopentadecanoylphosphatidylserine | cytosol | 4.1.1.65 | - | -
anteisopentadecanoyl-phosphatidylserine decarboxylase | CO2 + Dianteisopentadecanoylphosphatidylethanolamine → 2 H+ + Dianteisopentadecanoylphosphatidylserine | cytosol | 4.1.1.65 | - | -
isohexadecanoyl-phosphatidylserine decarboxylase | CO2 + Diisohexadecanoylphosphatidylethanolamine → 2 H+ + Diisohexadecanoylphosphatidylserine | cytosol | 4.1.1.65 | - | -
isoheptadecanoyl-Diacylglycerol kinase | ATP + 1,2-Diisoheptadecanoyl-sn-glycerol → ADP + 1,2-diisoheptadecanoyl-sn-glycerol 3-phosphate | cytosol | 2.7.1.107 | - | -
anteisoheptadecanoyl-Diacylglycerol kinase | ATP + 1,2-Dianteisoheptadecanoyl-sn-glycerol → ADP + 1,2-dianteisoheptadecanoyl-sn-glycerol 3-phosphate | cytosol | 2.7.1.107 | - | -
isotetradecanoyl-Diacylglycerol kinase | ATP + 1,2-Diisotetradecanoyl-sn-glycerol → ADP + 1,2-diisotetradecanoyl-sn-glycerol 3-phosphate | cytosol | 2.7.1.107 | - | -
isopentadecanoyl-Diacylglycerol kinase | ATP + 1,2-Diisopentadecanoyl-sn-glycerol → ADP + 1,2-diisopentadecanoyl-sn-glycerol 3-phosphate | cytosol | 2.7.1.107 | - | -
anteisopentadecanoyl-Diacylglycerol kinase | ATP + 1,2-Dianteisopentadecanoyl-sn-glycerol → ADP + 1,2-dianteisopentadecanoyl-sn-glycerol 3-phosphate | cytosol | 2.7.1.107 | - | -
isohexadecanoyl-Diacylglycerol kinase | ATP + 1,2-Diisohexadecanoyl-sn-glycerol → ADP + 1,2-diisohexadecanoyl-sn-glycerol 3-phosphate | cytosol | 2.7.1.107 | - | -
palmitoyl-lipoteichoic acid synthesis (n=24), linked, unsubstituted | 24 CDPglycerol + Diglucosyl-1,2 dipalmitoylglycerol → 24 CMP + Palmitoyllipoteichoic acid (n=24), linked, unsubstituted | cytosol | 2.7.8.12 | - | -
palmitoyl-lipoteichoic acid synthesis (n=24), linked, glucose substituted | 24 UDP-glucose + Palmitoyllipoteichoic acid (n=24), linked, unsubstituted → 24 UDP + Palmitoyllipoteichoic acid (n=24), linked, glucose substituted | cytosol | 2.4.1.52 | - | -
myristoyl-lipoteichoic acid synthesis (n=24), linked, unsubstituted | 24 CDPglycerol + Diglucosyl-1,2 dimyristoylglycerol → 24 CMP + Myristoyllipoteichoic acid (n=24), linked, unsubstituted | cytosol | 2.7.8.12 | - | -
myristoyl-lipoteichoic acid synthesis (n=24), linked, glucose substituted | 24 UDP-glucose + Myristoyllipoteichoic acid (n=24), linked, unsubstituted → 24 UDP + Myristoyllipoteichoic acid (n=24), linked, glucose substituted | cytosol | 2.4.1.52 | - | -
stearoyl-lipoteichoic acid synthesis (n=24), linked, unsubstituted | 24 CDPglycerol + Diglucosyl-1,2 distearoylglycerol → 24 CMP + Stearoyllipoteichoic acid (n=24), linked, unsubstituted | cytosol | 2.7.8.12 | - | -
stearoyl-lipoteichoic acid synthesis (n=24), linked, glucose substituted | 24 UDP-glucose + Stearoyllipoteichoic acid (n=24), linked, unsubstituted → 24 UDP + Stearoyllipoteichoic acid (n=24), linked, glucose substituted | cytosol | 2.4.1.52 | - | -
isoheptadecanoyl-lipoteichoic acid synthesis (n=24), linked, unsubstituted | 24 CDPglycerol + Diglucosyl-1,2 diisoheptadecanoylglycerol → 24 CMP + Isoheptadecanoyllipoteichoic acid (n=24), linked, unsubstituted | cytosol | 2.7.8.12 | - | -
isoheptadecanoyl-lipoteichoic acid synthesis (n=24), linked, glucose substituted | 24 UDP-glucose + Isoheptadecanoyllipoteichoic acid (n=24), linked, unsubstituted → 24 UDP + Isoheptadecanoyllipoteichoic acid (n=24), linked, glucose substituted | cytosol | 2.4.1.52 | - | -
anteisoheptadecanoyl-lipoteichoic acid synthesis (n=24), linked, unsubstituted | 24 CDPglycerol + Diglucosyl-1,2 dianteisoheptadecanoylglycerol → 24 CMP + Anteisoheptadecanoyllipoteichoic acid (n=24), linked, unsubstituted | cytosol | 2.7.8.12 | - | -
anteisoheptadecanoyl-lipoteichoic acid synthesis (n=24), linked, glucose substituted | 24 UDP-glucose + Anteisoheptadecanoyllipoteichoic acid (n=24), linked, unsubstituted → 24 UDP + Anteisoheptadecanoyllipoteichoic acid (n=24), linked, glucose substituted | cytosol | 2.4.1.52 | - | -
isotetradecanoyl-lipoteichoic acid synthesis (n=24), linked, unsubstituted | 24 CDPglycerol + Diglucosyl-1,2 diisotetradecanoylglycerol → 24 CMP + Isotetradecanoyllipoteichoic acid (n=24), linked, unsubstituted | cytosol | 2.7.8.12 | - | -
isotetradecanoyl-lipoteichoic acid synthesis (n=24), linked, glucose substituted | 24 UDP-glucose + Isotetradecanoyllipoteichoic acid (n=24), linked, unsubstituted → 24 UDP + Isotetradecanoyllipoteichoic acid (n=24), linked, glucose substituted | cytosol | 2.4.1.52 | - | -
isopentadecanoyl-lipoteichoic acid synthesis (n=24), linked, unsubstituted | 24 CDPglycerol + Diglucosyl-1,2 diisopentadecanoylglycerol → 24 CMP + Isopentadecanoyllipoteichoic acid (n=24), linked, unsubstituted | cytosol | 2.7.8.12 | - | -
isopentadecanoyl-lipoteichoic acid synthesis (n=24), linked, glucose substituted | 24 UDP-glucose + Isopentadecanoyllipoteichoic acid (n=24), linked, unsubstituted → 24 UDP + Isopentadecanoyllipoteichoic acid (n=24), linked, glucose substituted | cytosol | 2.4.1.52 | - | -
anteisopentadecanoyl-lipoteichoic acid synthesis (n=24), linked, unsubstituted | 24 CDPglycerol + Diglucosyl-1,2 dianteisopentadecanoylglycerol → 24 CMP + Anteisopentadecanoyllipoteichoic acid (n=24), linked, unsubstituted | cytosol | 2.7.8.12 | - | -
anteisopentadecanoyl-lipoteichoic acid synthesis (n=24), linked, glucose substituted | 24 UDP-glucose + Anteisopentadecanoyllipoteichoic acid (n=24), linked, unsubstituted → 24 UDP + Anteisopentadecanoyllipoteichoic acid (n=24), linked, glucose substituted | cytosol | 2.4.1.52 | - | -
isohexadecanoyl-lipoteichoic acid synthesis (n=24), linked, unsubstituted | 24 CDPglycerol + Diglucosyl-1,2 diisohexadecanoylglycerol → 24 CMP + Isohexadecanoyllipoteichoic acid (n=24), linked, unsubstituted | cytosol | 2.7.8.12 | - | -
isohexadecanoyl-lipoteichoic acid synthesis (n=24), linked, glucose substituted | 24 UDP-glucose + Isohexadecanoyllipoteichoic acid (n=24), linked, unsubstituted → 24 UDP + Isohexadecanoyllipoteichoic acid (n=24), linked, glucose substituted | cytosol | 2.4.1.52 | - | -
fatty-acid--CoA ligase (Iso-C14:0) | ATP + CoA + H+ + fa1 → PPi + AMP + Iso-C14:0 CoA | cytosol | 6.2.1.3 | - | -
fatty-acid--CoA ligase (anteiso-C15:0) | ATP + CoA + H+ + fa4 → PPi + AMP + Anteiso-C15:0 CoA | cytosol | 6.2.1.3 | - | -
fatty-acid--CoA ligase (Iso-C15:0) | ATP + CoA + H+ + fa3 → PPi + AMP + Iso-C15:0 CoA | cytosol | 6.2.1.3 | - | -
fatty-acid--CoA ligase (Iso-C16:0) | ATP + CoA + H+ + fa6 → PPi + AMP + Iso-C16:0 CoA | cytosol | 6.2.1.3 | - | -
fatty-acid--CoA ligase (anteiso-C17:0) | ATP + CoA + H+ + fa12 → PPi + AMP + Anteiso-C17:0 CoA | cytosol | 6.2.1.3 | - | -
fatty-acid--CoA ligase (Iso-C17:0) | ATP + CoA + H+ + fa11 → PPi + AMP + Iso-C17:0 CoA | cytosol | 6.2.1.3 | - | -
3-dehydroquinate dehydratase | 5-Dehydroquinate → H2O + 5-Dehydroshikimate | cytosol | - | - | -
Shikimate:NADP+ 5-oxidoreductase | NADPH + H+ + 5-Dehydroshikimate → NADP + Shikimate | cytosol | 1.1.1.25 | - | -
S-Adenosyl-L-methionine:tRNA (guanine-N1-)-methyltransferase | S-Adenosyl-L-methionine + tRNA guanine → S-Adenosyl-homocysteine + H+ + tRNA containing N1-methylguanine | cytosol | 2.1.1.31 | - | -
S-Adenosyl-L-methionine:tRNA (guanine-N7-)-methyltransferase | S-Adenosyl-L-methionine + tRNA guanine → S-Adenosyl-homocysteine + tRNA containing N7-methylguanine | cytosol | 2.1.1.33 | - | -
S-Adenosyl-L-methionine:tRNA (guanosine-2'-O-)-methyltransferase | S-Adenosyl-L-methionine + tRNA guanine → S-Adenosyl-homocysteine + H+ + tRNA containing 2'-O-methylguanosine | cytosol | 2.1.1.34 | - | -
rxn11599 | H2O + Penicillin G → H+ + Benzylpenicilloic acid | cytosol | 3.5.2.6 | - | -
4-(phosphonooxy)threonine:NAD oxidoreductase | NAD + 4-(Phosphonooxy)-threonine ⇌ NADH + CO2 + 3-Amino-2-oxopropyl phosphate | cytosol | 1.1.1.262 | - | -
adenine phosphoribosyltransferase | PPi + AICAR ⇌ PRPP + C04051 | cytosol | 2.4.2.7 | - | -
3-Hydroxybutyryl-CoA-hydratase | H2O + Crotonyl-CoA ⇌ 3-Hydroxybutyryl-CoA | cytosol | - | - | -
3-Hydroxybutyryl-CoA-reductase | NAD + 3-Hydroxybutyryl-CoA ⇌ NADH + H+ + Acetoacetyl-CoA | cytosol | - | - | -
ferredoxin-NADP reductase | NADP + H+ + ferrodoxin (reduced form 4:2) ⇌ NADPH + ferrodoxin (oxidized form 4:2) | cytosol | 1.18.1.2 | - | -
Spermidine dehydrogenase | 4-Aminobutanal + 1,3-Propanediamine + FADH2 → H2O + FAD + Spermidine | cytosol | - | - | -
Peptidoglycan subunit synthesis | 2 Undecaprenyl-diphospho-N-acetylmuramoyl--N-acetylglucosamine-L-ala-D-glu-meso-2-6-diaminopimeloyl-D-ala-D-ala → 2 H+ + 2 Bactoprenyl diphosphate + two linked disacharide pentapeptide murein units (uncrosslinked, middle of chain) | cytosol | - | - | -
[enzyme]-S-sulfanylcysteine:tRNA-uridine sulfurtransferase(ATP-hydrolysing) | ATP + tRNA uridine + C15812 ⇌ PPi + AMP + C15811 + tRNA containing s2U | cytosol | 2.8.1.4 | - | -
flavodoxin reductase (NADPH) | NADPH + H+ + flavodoxin (oxidized) ⇌ NADP + flavodoxin (reduced) | cytosol | 1.18.1.2 | - | -
ribonucleoside-triphosphate reductase (ATP) (flavodoxin) | ATP + flavodoxin (reduced) ⇌ H2O + dATP + flavodoxin (oxidized) | cytosol | - | - | -
ribonucleoside-triphosphate reductase (CTP) (flavodoxin) | CTP + flavodoxin (reduced) ⇌ H2O + dCTP + flavodoxin (oxidized) | cytosol | - | - | -